# Lysine degradation - Nodularia sphaerocarpa
KEGG pathway nsph00310
Organism: Nodularia sphaerocarpa (Prokaryotes > Bacteria > Cyanobacteriota > Nodularia)
The steps and any description are KEGG's general ones. This genome's genes are matched to them by orthology.
Class: Metabolism > Amino acid metabolism

## Reactions
  5-Oxopentanoate <=> Glutarate. 5-Oxopentanoate + NAD+ + H2O <=> Glutarate + NADH + H+ (R02401, EC 1.2.1.20). Catalysed by succinate-semialdehyde dehydrogenase / glutarate-semialdehyde dehydrogenase: gabD1 (BDGGKGIB_01204).
  Enzyme N6-(dihydrolipoyl)lysine => Enzyme N6-(lipoyl)lysine. Enzyme N6-(dihydrolipoyl)lysine + NAD+ <=> Enzyme N6-(lipoyl)lysine + NADH + H+ (R07618, EC 1.8.1.4). Catalysed by dihydrolipoyl dehydrogenase: lpdA (BDGGKGIB_00291).
  4-Trimethylammoniobutanal => 4-Trimethylammoniobutanoate. 4-Trimethylammoniobutanal + NAD+ + H2O <=> 4-Trimethylammoniobutanoate + NADH + H+ (R03283, EC 1.2.1.3). Catalysed by aldehyde dehydrogenase (NAD+): alkH (BDGGKGIB_00475), styD (BDGGKGIB_03759).
